MapMan bin: Lipid metabolism > lipid trafficking > endoplasmic reticulum-plastid lipid transfer > TGD lipid importer complex > permease component TGD1
Species: Solanum lycopersicum
Database: MapMan bin assignment (MapMan store resource 539)
Identifier: 5.7.3.2.1
Parent bin: Lipid metabolism > lipid trafficking > endoplasmic reticulum-plastid lipid transfer > TGD lipid importer complex

Genes assigned to this bin (1):
- LOC101267651 (protein TRIGALACTOSYLDIACYLGLYCEROL 1, chloroplastic)
